L-histidine degradation into L-glutamate in Flavobacterium succinicans

Class: Amino-acid degradation. Proteins placed by automatic annotation (unreviewed entries).

Sub-pathway: N-formimidoyl-L-glutamate from L-histidine
Step 1 of 3: histidine ammonia-lyase (EC 4.3.1.3). Genes: hutH (FLB_09250, A0A199XUS9), SAMN05444143_10710 (A0A1I4WMM8)
  L-histidine = trans-urocanate + NH4(+) [RHEA:21232]
Step 2 of 3: urocanate hydratase (EC 4.2.1.49). Genes: hutU (FLB_27550, A0A199XNF9), SAMN05444143_11136 (A0A1I4YBB6)
  4-imidazolone-5-propanoate = trans-urocanate + H2O [RHEA:13101]
Step 3 of 3: imidazolonepropionase (EC 3.5.2.7). Genes: hutI_2 (FLB_10090, A0A199XUR0), hutI (SAMN05444143_106151, A0A1I4WEP5)
  4-imidazolone-5-propanoate + H2O = N-formimidoyl-L-glutamate [RHEA:23660]
